A KEGG organism pathway
Organism: Micrococcus lylae (Prokaryotes > Bacteria > Actinomycetota > Micrococcus)
The steps and any description are KEGG's general ones. This genome's genes are matched to them by orthology.
Only part of this genome's gene assignments is listed here.

Reactions
  D-Glucose 1-phosphate <=> D-Glucose 6-phosphate (R08639, EC 5.4.2.2). Catalysed by phosphoglucomutase: pgm (CJ228_009795).
  D-Glucose 6-phosphate <=> 1D-myo-Inositol 3-phosphate (R07324, EC 5.5.1.4). Catalysed by myo-inositol-1-phosphate synthase: CJ228_009330.
  1D-myo-Inositol 3-phosphate => myo-Inositol. 1D-myo-Inositol 3-phosphate + H2O <=> myo-Inositol + Orthophosphate (R01187, EC 3.1.3.25). Catalysed by myo-inositol-1(or 4)-monophosphatase: CJ228_000765, CJ228_011855.

The pathway described above: Streptomycin biosynthesis - Micrococcus lylae
KEGG pathway mly00521
Class: Metabolism > Biosynthesis of other secondary metabolites
